ZBTB20: predicted functional interactions
Reactome functional interaction network. Organism: Homo sapiens.

- ZBTB20 has a predicted functional interaction (classifier score) with FOXF2 (0.91), MBD3L1 (0.91), SATB2 (0.90), SCRT1 (0.89), TWIST2 (0.91), ZBTB14 (0.89), ZBTB45 (0.93), ZFP92 (0.89), ZNF746 (0.89), ZNF8 (0.89).